# Phytohormone action > auxin > biosynthesis > indole-3-pyruvic acid (IPyA) pathway > tryptophan aminotransferase

Organism: Pisum sativum
Source: MapMan bin assignment (PLAZA 5.0)

Genes assigned to this bin (3):
- Psat2g093920
- Psat0s2597g0240
- Psat2g102880

Identifier: 11.2.1.1.1
Parent bin: Phytohormone action > auxin > biosynthesis > indole-3-pyruvic acid (IPyA) pathway
